MapMan bin: RNA biosynthesis > RNA polymerase II-dependent transcription > transcription elongation > SPT4-SPT5 transcription elongation complex
Species: Aquilegia oxysepala
Database: MapMan bin assignment (PLAZA 5.0)
Identifier: 15.3.5.3
Parent bin: RNA biosynthesis > RNA polymerase II-dependent transcription > transcription elongation
Child terms with annotated genes: RNA biosynthesis > RNA polymerase II-dependent transcription > transcription elongation > SPT4-SPT5 transcription elongation complex > component SPT4 (2); RNA biosynthesis > RNA polymerase II-dependent transcription > transcription elongation > SPT4-SPT5 transcription elongation complex > component SPT5 (2)

RNA biosynthesis > RNA polymerase II-dependent transcription > transcription elongation > SPT4-SPT5 transcription elongation complex > component SPT4 (2):
Aqoxy3G01747, Aqoxy5G02794

RNA biosynthesis > RNA polymerase II-dependent transcription > transcription elongation > SPT4-SPT5 transcription elongation complex > component SPT5 (2):
Aqoxy5G01333 Aqoxy3G04296
